Organism: Pacificibacter maritimus. Proteins placed by automatic annotation (unreviewed entries).

Member: dTDP-4-dehydrorhamnose 3,5-epimerase (EC 5.1.3.13). Genes: EDD53_3001 (A0A3N4TWW7)
  dTDP-4-dehydro-6-deoxy-alpha-D-glucose = dTDP-4-dehydro-beta-L-rhamnose [RHEA:16969]
Member: dTDP-4-dehydrorhamnose reductase (EC 1.1.1.133). Genes: EDD53_2999 (A0A3N4ULU9)
  dTDP-beta-L-rhamnose + NADP(+) = dTDP-4-dehydro-beta-L-rhamnose + NADPH + H(+) [RHEA:21796]

Pathway: dTDP-L-rhamnose biosynthesis (carbohydrate biosynthesis) in Pacificibacter maritimus.
